Thiamine metabolism - Methylotuvimicrobium alcaliphilum
KEGG pathway mah00730
Organism: Methylotuvimicrobium alcaliphilum (Prokaryotes > Bacteria > other Gammaproteobacteria > Methylotuvimicrobium)
Projected from a reference pathway through KEGG orthologs, so not all of it need apply to this organism.
Class: Metabolism > Metabolism of cofactors and vitamins

[Thiamine biosynthesis, prokaryotes, AIR (+ DXP/glycine) => TMP/TPP (module M00895, partly present)]
(1) Sulfur-carrier protein => Adenylyl-[sulfur-carrier protein]. Reaction R07459. No gene is listed for this step.
(2) Adenylyl-[sulfur-carrier protein] => Thiocarboxy-[sulfur-carrier protein]. Reaction R07461. No gene is listed for this step.
(3) New starting compound: Glycine => Iminoglycine. Glycine + Oxygen <=> Iminoglycine + Hydrogen peroxide (R07463, EC 1.4.3.19). Catalysed by glycine oxidase: MEALZ_0588, MEALZ_1983.
(4) 1-Deoxy-D-xylulose 5-phosphate + Iminoglycine + Thiocarboxy-[sulfur-carrier protein] => 2-[(2R,5Z)-2-Carboxy-4-methylthiazol-5(2H)-ylidene]ethyl phosphate. 1-Deoxy-D-xylulose 5-phosphate + Iminoglycine + Thiocarboxy-[sulfur-carrier protein] <=> 2-[(2R,5Z)-2-Carboxy-4-methylthiazol-5(2H)-ylidene]ethyl phosphate + Sulfur-carrier protein + 2 H2O (R10247, EC 2.8.1.10). Catalysed by thiazole synthase: thiG (MEALZ_0159).
(5) 2-[(2R,5Z)-2-Carboxy-4-methylthiazol-5(2H)-ylidene]ethyl phosphate => 2-(2-Carboxy-4-methylthiazol-5-yl)ethyl phosphate. Reaction R09977. No gene is listed for this step.
(6) New starting compound: Aminoimidazole ribotide => 4-Amino-2-methyl-5-(phosphooxymethyl)pyrimidine. Aminoimidazole ribotide + S-Adenosyl-L-methionine <=> 4-Amino-2-methyl-5-(phosphooxymethyl)pyrimidine + 5'-Deoxyadenosine + L-Methionine + Formate + CO (R03472, EC 4.1.99.17). Catalysed by phosphomethylpyrimidine synthase: thiC (MEALZ_0657).
(7) 4-Amino-2-methyl-5-(phosphooxymethyl)pyrimidine => 4-Amino-5-hydroxymethyl-2-methylpyrimidine diphosphate. ATP + 4-Amino-2-methyl-5-(phosphooxymethyl)pyrimidine <=> ADP + 4-Amino-5-hydroxymethyl-2-methylpyrimidine diphosphate (R04509, EC 2.7.4.7). Catalysed by hydroxymethylpyrimidine/phosphomethylpyrimidine kinase: MEALZ_1028.
(8) 4-Amino-5-hydroxymethyl-2-methylpyrimidine diphosphate + 2-(2-Carboxy-4-methylthiazol-5-yl)ethyl phosphate => Thiamin monophosphate. 4-Amino-5-hydroxymethyl-2-methylpyrimidine diphosphate + 2-(2-Carboxy-4-methylthiazol-5-yl)ethyl phosphate <=> Thiamin monophosphate + Diphosphate + CO2 (R10712, EC 2.5.1.3). Catalysed by thiamine-phosphate pyrophosphorylase: thiE (MEALZ_1027).
(9) Thiamin monophosphate => Thiamin diphosphate. ATP + Thiamin monophosphate <=> ADP + Thiamin diphosphate (R00617, EC 2.7.4.16). Catalysed by thiamine-monophosphate kinase: thiL (MEALZ_2914).

[Thiamine salvage pathway, HMP/HET => TMP (module M00899, partly present)]
(1) 5-(2-Hydroxyethyl)-4-methylthiazole => 4-Methyl-5-(2-phosphooxyethyl)thiazole. Reaction R04448. No gene is listed for this step.
(2) New starting compound: 4-Amino-5-hydroxymethyl-2-methylpyrimidine => 4-Amino-2-methyl-5-(phosphooxymethyl)pyrimidine. ATP + 4-Amino-5-hydroxymethyl-2-methylpyrimidine <=> ADP + 4-Amino-2-methyl-5-(phosphooxymethyl)pyrimidine (R03471, EC 2.7.1.49). Catalysed by hydroxymethylpyrimidine/phosphomethylpyrimidine kinase: MEALZ_1028.
(3) 4-Amino-2-methyl-5-(phosphooxymethyl)pyrimidine => 4-Amino-5-hydroxymethyl-2-methylpyrimidine diphosphate. Reaction R04509 (MEALZ_1028), as in step 7 of module M00895.
(4) 4-Amino-5-hydroxymethyl-2-methylpyrimidine diphosphate + 4-Methyl-5-(2-phosphooxyethyl)thiazole => Thiamin monophosphate. 4-Amino-5-hydroxymethyl-2-methylpyrimidine diphosphate + 4-Methyl-5-(2-phosphooxyethyl)thiazole <=> Diphosphate + Thiamin monophosphate (R03223, EC 2.5.1.3). Catalysed by thiamine-phosphate pyrophosphorylase: thiE.

[Further reactions]
Thiamin monophosphate => Thiamine. Thiamin monophosphate + H2O <=> Thiamine + Orthophosphate (R02135, EC 3.1.3.1, 3.1.3.100). Catalysed by alkaline phosphatase: MEALZ_3570; ribosome biogenesis GTPase / thiamine phosphate phosphatase: rsgA (MEALZ_1018).
Thiamin diphosphate => Thiamin monophosphate. Thiamin diphosphate + H2O <=> Thiamin monophosphate + Orthophosphate (R00615, EC 3.6.1.-). Catalysed by ribosome biogenesis GTPase / thiamine phosphate phosphatase: rsgA.
Thiamin diphosphate => Thiamin triphosphate. Thiamin diphosphate + ADP <=> Thiamin triphosphate + AMP (R11319, EC 2.7.4.3). Catalysed by adenylate kinase: adk (MEALZ_3530).
D-Glyceraldehyde 3-phosphate + Pyruvate => 1-Deoxy-D-xylulose 5-phosphate. Pyruvate + D-Glyceraldehyde 3-phosphate <=> 1-Deoxy-D-xylulose 5-phosphate + CO2 (R05636, EC 2.2.1.7). Catalysed by 1-deoxy-D-xylulose-5-phosphate synthase: dxs (MEALZ_1323), dxs (MEALZ_3091).
[Enzyme]-cysteine + L-Cysteine => [Enzyme]-S-sulfanylcysteine. [Enzyme]-cysteine + L-Cysteine <=> [Enzyme]-S-sulfanylcysteine + L-Alanine (R07460, EC 2.8.1.7). Catalysed by cysteine desulfurase: iscS (MEALZ_1209), iscS (MEALZ_2769).
